Adenosylcobalamin biosynthesis in Streptomyces pratensis ATCC 33331

Class: Cofactor biosynthesis. Proteins placed by automatic annotation (unreviewed entries).

Sub-pathway: cob(II)yrinate a,c-diamide from precorrin-2 (aerobic route)
Step 9 of 10: hydrogenobyrinic acid a,c-diamide synthase (glutamine-hydrolyzing) (EC 6.3.5.9). Genes: cobB (Sfla_4964, A0A8D3WPP9)
  hydrogenobyrinate + 2 L-glutamine + 2 ATP + 2 H2O = hydrogenobyrinate a,c-diamide + 2 L-glutamate + 2 ADP + 2 phosphate + 2 H(+) [RHEA:12544]

Sub-pathway: cob(II)yrinate a,c-diamide from sirohydrochlorin (anaerobic route)
Step 6 of 10: cobalt-precorrin-5B (C(1))-methyltransferase (EC 2.1.1.195). Genes: cbiD (Sfla_3034, A0A8D3WGF8)
  Co-precorrin-5B + S-adenosyl-L-methionine = Co-precorrin-6A + S-adenosyl-L-homocysteine [RHEA:26285]

Sub-pathway: adenosylcobalamin from cob(II)yrinate a,c-diamide
Step 2 of 7: corrinoid adenosyltransferase (EC 2.5.1.17). Genes: Sfla_1945 (A0A8D3WEG0)
  2 cob(II)alamin + reduced [electron-transfer flavoprotein] + 2 ATP = 2 adenosylcob(III)alamin + 2 triphosphate + oxidized [electron-transfer flavoprotein] + 3 H(+) [RHEA:28671]
  2 cob(II)yrinate a,c diamide + reduced [electron-transfer flavoprotein] + 2 ATP = 2 adenosylcob(III)yrinate a,c-diamide + 2 triphosphate + oxidized [electron-transfer flavoprotein] + 3 H(+) [RHEA:11528]
Step 5 of 7: adenosylcobinamide-phosphate guanylyltransferase (EC 2.7.7.62); adenosylcobinamide kinase (EC 2.7.1.156). Genes: Sfla_4651 (A0A8D3WJY2)
  adenosylcob(III)inamide phosphate + GTP + H(+) = adenosylcob(III)inamide-GDP + diphosphate [RHEA:22712]
  adenosylcob(III)inamide + GTP = adenosylcob(III)inamide phosphate + GDP + H(+) [RHEA:15765]
  adenosylcob(III)inamide + ATP = adenosylcob(III)inamide phosphate + ADP + H(+) [RHEA:15769]
Step 7 of 7: adenosylcobinamide-GDP ribazoletransferase (EC 2.7.8.26). Genes: cobS (Sfla_4648, A0A8D3WJL7)
  alpha-ribazole + adenosylcob(III)inamide-GDP = adenosylcob(III)alamin + GMP + H(+) [RHEA:16049]
  alpha-ribazole 5'-phosphate + adenosylcob(III)inamide-GDP = adenosylcob(III)alamin 5'-phosphate + GMP + H(+) [RHEA:23560]

Not placed at a step:
Other members. Genes: cbiM (Sfla_0501, A0A8D3WCE9), Sfla_3031 (A0A8D3WG36), Sfla_3033 (A0A8D3WIF4), Sfla_3035 (A0A8D3WL28), Sfla_3036 (A0A8D3WL50), cobQ (Sfla_4967, A0A8D3WPR7), cbiN (Sfla_0502, A0A8D4BA89), Sfla_5280 (A0A8D4BDC1), Sfla_3030 (A0A8D4BH86), cobD (Sfla_4968, A0A8D4BHH6)
